Pathway: Porphyrin metabolism - Aquitalea sp. USM4
KEGG pathway aqs00860
Organism: Aquitalea sp. USM4 (Prokaryotes > Bacteria > Betaproteobacteria > Aquitalea)
Genes are placed on KEGG's reference pathway by orthology. The organism may not use every step.
Class: Metabolism > Metabolism of cofactors and vitamins

Porphyrins are a group of chemical compounds with the backbone ring structure consisting of four linked pyrrole units. Metal complexes of porphyrins, as well as those of corrinoids with the one-carbon shorter ring structure, play important biological roles. They include iron-containing heme, magnesium-containing chlorophyll, nickel-containing coenzyme F430 and cobalt-containing cobamide (such as vitamin B12 coenzyme) as shown in this map.

Heme biosynthesis, plants and bacteria, glutamate => heme (module M00121, complete in this genome)
Step 1: L-Glutamate => L-Glutamyl-tRNA(Glu). tRNA(Glu) + L-Glutamate + ATP <=> L-Glutamyl-tRNA(Glu) + Diphosphate + AMP (R05578, EC 6.1.1.17). Catalysed by glutamyl-tRNA synthetase: DKK66_14135.
Step 2: L-Glutamyl-tRNA(Glu) => (S)-4-Amino-5-oxopentanoate. L-Glutamyl-tRNA(Glu) + NADPH + H+ <=> (S)-4-Amino-5-oxopentanoate + tRNA(Glu) + NADP+ (R04109, EC 1.2.1.70). Catalysed by glutamyl-tRNA reductase: DKK66_07280.
Step 3: (S)-4-Amino-5-oxopentanoate => 5-Aminolevulinate. 5-Aminolevulinate <=> (S)-4-Amino-5-oxopentanoate (R02272, EC 5.4.3.8). Catalysed by glutamate-1-semialdehyde 2,1-aminomutase: hemL (DKK66_07520), DKK66_17505.
Step 4: 5-Aminolevulinate => Porphobilinogen. 2 5-Aminolevulinate <=> Porphobilinogen + 2 H2O (R00036, EC 4.2.1.24). Catalysed by porphobilinogen synthase: DKK66_11950.
Step 5: Porphobilinogen => Hydroxymethylbilane. 4 Porphobilinogen + H2O <=> Hydroxymethylbilane + 4 Ammonia (R00084, EC 2.5.1.61). Catalysed by hydroxymethylbilane synthase: DKK66_06855.
Step 6: Hydroxymethylbilane => Uroporphyrinogen III. Hydroxymethylbilane <=> Uroporphyrinogen III + H2O (R03165, EC 4.2.1.75). Catalysed by uroporphyrinogen-III synthase: DKK66_06860.
Step 7: Uroporphyrinogen III => Coproporphyrinogen III. Uroporphyrinogen III <=> Coproporphyrinogen III + 4 CO2 (R03197, EC 4.1.1.37). Catalysed by uroporphyrinogen decarboxylase: DKK66_04030.
Step 8: Coproporphyrinogen III => Protoporphyrinogen IX. Coproporphyrinogen III + Oxygen <=> Protoporphyrinogen IX + 2 CO2 + 2 H2O (R03220, EC 1.3.3.3). Catalysed by coproporphyrinogen III oxidase: DKK66_09225. Alternatively: Coproporphyrinogen III + 2 S-Adenosyl-L-methionine <=> Protoporphyrinogen IX + 2 CO2 + 2 L-Methionine + 2 5'-Deoxyadenosine (R06895, EC 1.3.98.3). Catalysed by oxygen-independent coproporphyrinogen III oxidase: hemN (DKK66_10685).
Step 9: Protoporphyrinogen IX => Protoporphyrin. Protoporphyrinogen IX + 3 Acceptor <=> Protoporphyrin + 3 Reduced acceptor (R12605, EC 1.3.99.-). Catalysed by protoporphyrinogen IX oxidase: DKK66_07530.
Step 10: Protoporphyrin => Heme. Protoporphyrin + Fe2+ <=> Heme + 2 H+ (R00310, EC 4.98.1.1). Catalysed by protoporphyrin/coproporphyrin ferrochelatase: DKK66_17180.

Siroheme biosynthesis, glutamyl-tRNA => siroheme (module M00846, complete in this genome)
Step 1: L-Glutamyl-tRNA(Glu) => (S)-4-Amino-5-oxopentanoate. Reaction R04109 (DKK66_07280), as in step 2 of module M00121.
Step 2: (S)-4-Amino-5-oxopentanoate => 5-Aminolevulinate. Reaction R02272 (hemL, DKK66_17505), as in step 3 of module M00121.
Step 3: 5-Aminolevulinate => Porphobilinogen. Reaction R00036 (DKK66_11950), as in step 4 of module M00121.
Step 4: Porphobilinogen => Hydroxymethylbilane. Reaction R00084 (DKK66_06855), as in step 5 of module M00121.
Step 5: Hydroxymethylbilane => Uroporphyrinogen III. Reaction R03165 (DKK66_06860), as in step 6 of module M00121.
Step 6: Uroporphyrinogen III => Precorrin 2. 2 S-Adenosyl-L-methionine + Uroporphyrinogen III <=> 2 S-Adenosyl-L-homocysteine + Precorrin 2 (R03194, EC 2.1.1.107). Catalysed by uroporphyrin-III C-methyltransferase / precorrin-2 dehydrogenase / sirohydrochlorin ferrochelatase: cobA (DKK66_09475); uroporphyrin-III C-methyltransferase: cobA (DKK66_13200), cobA (DKK66_16655); uroporphyrin-III C-methyltransferase: DKK66_06865.
Step 7: Precorrin 2 => Sirohydrochlorin. Precorrin 2 + NAD+ <=> Sirohydrochlorin + NADH + H+ (R03947, EC 1.3.1.76). Catalysed by uroporphyrin-III C-methyltransferase / precorrin-2 dehydrogenase / sirohydrochlorin ferrochelatase: cobA.
Step 8: Sirohydrochlorin => Siroheme. Siroheme + 2 H+ <=> Fe2+ + Sirohydrochlorin (R02864, EC 4.99.1.4). Catalysed by uroporphyrin-III C-methyltransferase / precorrin-2 dehydrogenase / sirohydrochlorin ferrochelatase: cobA.

Further reactions
- Coproporphyrin III => Fe-coproporphyrin III. Fe-coproporphyrin III + 2 H+ <=> Coproporphyrin III + Fe2+ (R11329, EC 4.99.1.9). Catalysed by protoporphyrin/coproporphyrin ferrochelatase: DKK66_17180.
- Siroheme => 12,18-Didecarboxysiroheme. Siroheme <=> 12,18-Didecarboxysiroheme + 2 CO2 (R12000, EC 4.1.1.111). Catalysed by siroheme decarboxylase: DKK66_13270, DKK66_13275.
- Uroporphyrinogen I => Coproporphyrinogen I. Uroporphyrinogen I <=> Coproporphyrinogen I + 4 CO2 (R04972, EC 4.1.1.37). Catalysed by uroporphyrinogen decarboxylase: DKK66_04030.
- Dihydro-heme d1 => Heme d1. Dihydro-heme d1 + Acceptor <=> Heme d1 + Reduced acceptor (R12698). Catalysed by dihydro-heme d1 dehydrogenase: DKK66_13285.

Compounds on the reference map, across all species
L-Glutamate; Heme; Glycine; L-Threonine; Cobamide coenzyme; 5-Aminolevulinate; Bilirubin; Biliverdin; Cytochrome c; Cob(II)alamin; Siroheme; Cob(I)alamin; Porphobilinogen; Aquacob(III)alamin; Hydroxymethylbilane; Uroporphyrinogen III; Protoporphyrinogen IX; Hemoglobin; Chlorophyllide; Protoporphyrin; Precorrin 2; Uroporphyrin III; 4,5-Dioxopentanoate; Cyanocobalamin; Protochlorophyllide; L-Glutamyl-tRNA(Glu); Transferrin[Fe(II)]2; Dimethylbenzimidazole; Transferrin[Fe(III)]2; (R)-1-Aminopropan-2-ol; Coproporphyrinogen III; Aminoimidazole ribotide; Magnesium protoporphyrin; (S)-4-Amino-5-oxopentanoate; D-1-Aminopropan-2-ol O-phosphate; Magnesium protoporphyrin monomethyl ester; N1-(5-Phospho-alpha-D-ribosyl)-5,6-dimethylbenzimidazole; Chlorophyll a; Chlorophyll b; Uroporphyrinogen I; Uroporphyrin I; Coproporphyrinogen I; Coproporphyrin I; Coproporphyrin III; Precorrin 3A; Cobyrinate; Cobinamide; alpha-Ribazole; Coenzyme F430; Sirohydrochlorin; Apoferritin; Apotransferrin; Oxyhemoglobin; Myoglobin; Cytochrome a; Catalase; Peroxidase; (3Z)-Phycocyanobilin; Bilirubin beta-diglucuronide; L-Urobilinogen; I-Urobilinogen; D-Urobilinogen; L-Urobilin; Urobilin; D-Urobilin; Pheophytin a; Bacteriopheophytin; (3Z)-Phycoerythrobilin; (3Z)-Phytochromobilin; Precorrin 6Y; Precorrin 6X; Hydrogenobyrinate; Precorrin 3B; Precorrin 4; Precorrin 8X; Precorrin 5; Hydrogenobyrinate a,c diamide; Cob(II)yrinate a,c diamide; Cob(I)yrinate a,c diamide; Adenosyl cobyrinate a,c diamide; Adenosyl cobyrinate hexaamide; Adenosyl cobinamide; Adenosyl cobinamide phosphate; Adenosine-GDP-cobinamide; Bacteriochlorophyll a; Bacteriochlorophyll b; Cobalt-sirohydrochlorin; Cobalt-precorrin 4; Cobalt-precorrin 6; Cobalt-dihydro-precorrin 6; Cobalt-precorrin 8; 15,16-Dihydrobiliverdin; 13(1)-Hydroxy-magnesium-protoporphyrin IX 13-monomethyl ester; 13(1)-Oxo-magnesium-protoporphyrin IX 13-monomethyl ester; Divinylprotochlorophyllide; Divinyl chlorophyllide a; Divinylchlorophyll a; Zn-Bacteriochlorophyll a; L-Threonine O-3-phosphate; Fe2+; Fe3+; Heme A; Heme O; Cobalt-precorrin 5A; Cobalt-precorrin 5B; Cobalt-precorrin 7; 7(1)-Hydroxychlorophyllide a; Chlorophyllide b; Cobalt-factor III; Pheophorbide a; Red chlorophyll catabolite; Pyropheophorbide a; Primary fluorescent chlorophyll catabolite; 7(1)-Hydroxychlorophyll a; 3-Vinylbacteriochlorophyllide a; 3-Hydroxyethylbacteriochlorophyllide a; 3-Hydroxyethylchlorophyllide a; Bacteriochlorophyllide a; Bacteriochlorophyllide b; 8-Ethyl-12-methyl-3-vinylbacteriochlorophyllide d; Bacteriochlorophyllide d; Bacteriochlorophyllide c; Bacteriochlorophyll d; Bacteriochlorophyll c; Ferritin; 5-Oxo-delta-bilirubin; Geranylgeranyl bacteriochlorophyllide a; Fe-coproporphyrin III; 8,12-Diethyl-3-vinylbacteriochlorophyllide d; 12-Ethyl-8-propyl-3-vinylbacteriochlorophyllide d; 12-Ethyl-8-isobutyl-3-vinylbacteriochlorophyllide d; 8-Ethyl-12-methylbacteriochlorophyllide d; 8,12-Diethylbacteriochlorophyllide d; 12-Ethyl-8-propylbacteriochlorophyllide d; 12-Ethyl-8-isobutylbacteriochlorophyllide d; Geranylgeranyl bacteriochlorophyllide b; Nickel-sirohydrochlorin; Nickel-sirohydrochlorin a,c-diamide; 15,17(3)-Seco-F430-17(3)-acid; Bacteriochlorophyllide e; Biliverdin-IX-delta; Biliverdin-IX-beta; 5-Hydroxybenzimidazole; 12,18-Didecarboxysiroheme; Dihydro-heme d1; Heme d1; 5-Methoxybenzimidazole; 5-Methoxy-6-methylbenzimidazole

Modules complete in this genome
- Heme biosynthesis, plants and bacteria, glutamate => heme (M00121)
- Cobalamin biosynthesis, cobyrinate a,c-diamide => cobalamin (M00122)
- Siroheme biosynthesis, glutamyl-tRNA => siroheme (M00846)

Related pathways
- Purine metabolism; Alanine, aspartate and glutamate metabolism; Glycine, serine and threonine metabolism; Riboflavin metabolism
